Organism: Carica papaya
Source: MapMan bin assignment (PLAZA 5.0)

Genes assigned to this bin (1):
- Cpa.g.sc65.8

MapMan bin: Multi-process regulation > Rop-GTPase regulatory system > GTPase interactive protein kinase (NCRK)
Identifier: 27.4.6
Parent bin: Multi-process regulation > Rop-GTPase regulatory system
